A KEGG organism pathway
Organism: Fontisubflavum oceani (Prokaryotes > Bacteria > Alphaproteobacteria > Fontisubflavum)
Derived from the reference map by orthology, which does not show that the pathway is active here.

Reaction sequence 1:
(1) Propanoyl-CoA => (S)-Methylmalonyl-CoA. ATP + Propanoyl-CoA + HCO3- <=> ADP + Orthophosphate + (S)-Methylmalonyl-CoA (R01859, EC 6.4.1.3). Catalysed by propionyl-CoA carboxylase alpha subunit: QTA57_01020; propionyl-CoA carboxylase beta subunit: QTA57_01055.
(2) (S)-Methylmalonyl-CoA => (R)-Methylmalonyl-CoA. (R)-Methylmalonyl-CoA <=> (S)-Methylmalonyl-CoA (R02765, EC 5.1.99.1). Catalysed by methylmalonyl-CoA/ethylmalonyl-CoA epimerase: mce (QTA57_09820), QTA57_11435.
(3) (R)-Methylmalonyl-CoA <=> Succinyl-CoA (R00833, EC 5.4.99.2). Catalysed by methylmalonyl-CoA mutase: scpA (QTA57_01010).

Reaction sequence 2 (genes listed for only part of it):
(1) Acetyl-CoA => Acetoacetyl-CoA. 2 Acetyl-CoA <=> CoA + Acetoacetyl-CoA (R00238, EC 2.3.1.9). Catalysed by acetyl-CoA C-acetyltransferase: QTA57_00585, QTA57_00605, QTA57_04095, QTA57_06795.
(2) Acetoacetyl-CoA => (R)-3-Hydroxybutanoyl-CoA. Reaction R01977. No gene is listed for this step.
(3) (R)-3-Hydroxybutanoyl-CoA => Crotonoyl-CoA. (R)-3-Hydroxybutanoyl-CoA <=> Crotonoyl-CoA + H2O (R03027, EC 4.2.1.55). Catalysed by 3-hydroxybutyryl-CoA dehydratase: QTA57_09105.
(4) Crotonoyl-CoA => (2S)-Ethylmalonyl-CoA. (2S)-Ethylmalonyl-CoA + NADP+ <=> Crotonoyl-CoA + CO2 + NADPH + H+ (R09291, EC 1.3.1.85). Catalysed by crotonyl-CoA carboxylase/reductase: ccrA (QTA57_01975).
(5) (2S)-Ethylmalonyl-CoA <=> (2R)-Ethylmalonyl-CoA (R09979, EC 5.1.99.1). Catalysed by methylmalonyl-CoA/ethylmalonyl-CoA epimerase: mce, QTA57_11435.
(6) (2R)-Ethylmalonyl-CoA <=> (2S)-Methylsuccinyl-CoA (R09292, EC 5.4.99.63). Catalysed by ethylmalonyl-CoA mutase: QTA57_01965.
(7) (2S)-Methylsuccinyl-CoA => 2-Methylfumaryl-CoA. (2S)-Methylsuccinyl-CoA + Electron-transferring flavoprotein <=> 2-Methylfumaryl-CoA + Reduced electron-transferring flavoprotein (R09293, EC 1.3.8.12). Catalysed by (2S)-methylsuccinyl-CoA dehydrogenase: QTA57_07100.
(8) 2-Methylfumaryl-CoA => L-erythro-3-Methylmalyl-CoA. L-erythro-3-Methylmalyl-CoA <=> 2-Methylfumaryl-CoA + H2O (R05076, EC 4.2.1.148). Catalysed by 2-methylfumaryl-CoA hydratase: QTA57_01890.
(9) L-erythro-3-Methylmalyl-CoA => Propanoyl-CoA + Glyoxylate. Propanoyl-CoA + Glyoxylate <=> L-erythro-3-Methylmalyl-CoA (R00934, EC 4.1.3.24). Catalysed by malyl-CoA/(S)-citramalyl-CoA lyase: QTA57_06920.
(10) Glyoxylate <=> L-Malyl-CoA. L-Malyl-CoA <=> Acetyl-CoA + Glyoxylate (R00473, EC 4.1.3.24). Catalysed by malyl-CoA/(S)-citramalyl-CoA lyase: QTA57_06920.
(11) L-Malyl-CoA => (S)-Malate. L-Malyl-CoA + H2O <=> (S)-Malate + CoA (R10612, EC 3.1.2.30). Catalysed by (3S)-malyl-CoA thioesterase: QTA57_01875.
(12) From the product of step 9: Propanoyl-CoA => (S)-Methylmalonyl-CoA. Reaction R01859 (QTA57_01020, QTA57_01055), as in step 1 of reaction sequence 1.
(13) (S)-Methylmalonyl-CoA => (R)-Methylmalonyl-CoA. Reaction R02765 (mce, QTA57_11435), as in step 2 of reaction sequence 1.
(14) (R)-Methylmalonyl-CoA => Succinyl-CoA. Reaction R00833 (scpA), as in step 3 of reaction sequence 1.

Reaction sequence 3 (genes listed for only part of it):
(1) Acetyl-CoA + Oxaloacetate <=> Citrate. Citrate + CoA <=> Acetyl-CoA + H2O + Oxaloacetate (R00351, EC 2.3.3.1). Catalysed by citrate synthase: gltA (QTA57_12415).
(2) Citrate <=> cis-Aconitate. Citrate <=> cis-Aconitate + H2O (R01325, EC 4.2.1.3). Catalysed by aconitate hydratase: acnA (QTA57_16420).
(3) cis-Aconitate <=> Isocitrate. Isocitrate <=> cis-Aconitate + H2O (R01900, EC 4.2.1.3). Catalysed by aconitate hydratase: acnA.
(4) Isocitrate => Glyoxylate. Reaction R00479. No gene is listed for this step.
(5) Acetyl-CoA + Glyoxylate => (S)-Malate. (S)-Malate + CoA <=> Acetyl-CoA + H2O + Glyoxylate (R00472, EC 2.3.3.9). Catalysed by malate synthase: QTA57_16600. Alternatively: Reaction R00473 (QTA57_06920), as in step 10 of reaction sequence 2. Then: Reaction R10612 (QTA57_01875), as in step 11 of reaction sequence 2.
(6) (S)-Malate <=> Oxaloacetate. (S)-Malate + NAD+ <=> Oxaloacetate + NADH + H+ (R00342, EC 1.1.1.37). Catalysed by malate dehydrogenase: mdh (QTA57_01865).

Further reactions:
  2-Phosphoglycolate => Glycolate. 2-Phosphoglycolate + H2O <=> Glycolate + Orthophosphate (R01334, EC 3.1.3.18). Catalysed by phosphoglycolate phosphatase: QTA57_00325, QTA57_07510, QTA57_10005.
  Glycolate + Oxygen <=> Glyoxylate + Hydrogen peroxide (R00475, EC 1.1.3.15). Catalysed by glycolate dehydrogenase FAD-linked subunit: QTA57_02370; glycolate dehydrogenase iron-sulfur subunit: glcF (QTA57_02360).
  Glyoxylate + L-Glutamate => 2-Oxoglutarate + Glycine. Glycine + 2-Oxoglutarate <=> Glyoxylate + L-Glutamate (R00372, EC 2.6.1.44). Catalysed by alanine-glyoxylate transaminase / serine-glyoxylate transaminase / serine-pyruvate transaminase: QTA57_09800, QTA57_07730, QTA57_08480.
  Glyoxylate => Glycine. L-Alanine + Glyoxylate <=> Pyruvate + Glycine (R00369, EC 2.6.1.44). Catalysed by alanine-glyoxylate transaminase / serine-glyoxylate transaminase / serine-pyruvate transaminase: QTA57_09800, QTA57_07730, QTA57_08480.
  Glycine => L-Serine. 5,10-Methylenetetrahydrofolate + Glycine + H2O <=> Tetrahydrofolate + L-Serine (R00945, EC 2.1.2.1). Catalysed by glycine hydroxymethyltransferase: glyA (QTA57_10260).
  L-Serine + Glyoxylate <=> Hydroxypyruvate + Glycine (R00588, EC 2.6.1.45). Catalysed by alanine-glyoxylate transaminase / serine-glyoxylate transaminase / serine-pyruvate transaminase: QTA57_09800, QTA57_07730, QTA57_08480.
  Hydroxypyruvate => D-Glycerate. D-Glycerate + NAD+ <=> Hydroxypyruvate + NADH + H+ (R01388, EC 1.1.1.26, 1.1.1.81). Catalysed by glyoxylate reductase: QTA57_01560; glyoxylate/hydroxypyruvate reductase: QTA57_07800.
  Hydroxypyruvate => D-Glycerate. D-Glycerate + NADP+ <=> Hydroxypyruvate + NADPH + H+ (R01392, EC 1.1.1.79, 1.1.1.81). Catalysed by glyoxylate/hydroxypyruvate reductase: QTA57_07800.
  Glycine => Ammonia. Glycine + Tetrahydrofolate + NAD+ <=> 5,10-Methylenetetrahydrofolate + Ammonia + CO2 + NADH + H+ (R01221, EC 1.4.1.27). Catalysed by glycine cleavage system P protein (glycine dehydrogenase) subunit 1: gcvPA (QTA57_15390); glycine cleavage system P protein (glycine dehydrogenase) subunit 2: QTA57_15385; dihydrolipoyl dehydrogenase: lpdA (QTA57_15110); glycine cleavage system H protein: gcvH (QTA57_07885).
  L-Aspartate + Glyoxylate => Glycine + Oxaloacetate. Glycine + Oxaloacetate <=> Glyoxylate + L-Aspartate (R00373, EC 2.6.1.35). Catalysed by glycine---oxaloacetate transaminase: QTA57_09800.
  D-erythro-3-Hydroxyaspartate => Iminoaspartate. D-erythro-3-Hydroxyaspartate <=> Iminoaspartate + H2O (R13464, EC 4.2.1.184). Catalysed by (3S)-3-hydroxy-D-aspartate dehydratase: QTA57_09795.
  Iminoaspartate => L-Aspartate. L-Aspartate + NAD+ <=> Iminoaspartate + NADH + H+ (R07410, EC 1.4.1.29). Catalysed by iminosuccinate reductase: QTA57_09785.
  Formate <=> CO2. Formate + NAD+ <=> H+ + CO2 + NADH (R00519, EC 1.17.1.9). Catalysed by formate dehydrogenase major subunit: QTA57_10815; formate dehydrogenase iron-sulfur subunit: fdh3B (QTA57_10820); formate dehydrogenase subunit gamma: QTA57_10825; formate dehydrogenase beta subunit: QTA57_00015.
  Glycolate <=> Glyoxylate. Glycolate + NADP+ <=> Glyoxylate + NADPH + H+ (R00465, EC 1.1.1.79). Catalysed by glyoxylate/hydroxypyruvate reductase: QTA57_07800.
  Glycolate => Glyoxylate. Glycolate + Acceptor <=> Glyoxylate + Reduced acceptor (R00476, EC 1.1.99.14). Catalysed by glycolate dehydrogenase FAD-linked subunit: QTA57_02370; glycolate dehydrogenase iron-sulfur subunit: glcF.
  Glycolate <=> Glyoxylate. Glycolate + NAD+ <=> Glyoxylate + NADH + H+ (R00717, EC 1.1.1.26). Catalysed by glyoxylate reductase: QTA57_01560.
  Acetate => Acetyl-CoA. ATP + Acetate + CoA <=> AMP + Diphosphate + Acetyl-CoA (R00235, EC 6.2.1.1). Catalysed by acetyl-CoA synthetase: acsA (QTA57_14175).

Compounds on the reference map, across all species:
Oxygen; CO2; Ammonia; Pyruvate; Acetyl-CoA; L-Glutamate; 2-Oxoglutarate; Hydrogen peroxide; Acetate; Oxaloacetate; Glycine; Succinate; Glyoxylate; Formate; L-Glutamine; L-Serine; Succinyl-CoA; Propanoyl-CoA; Glycerone phosphate; Butanoyl-CoA; (S)-Malate; Citrate; Glycolate; Hydroxypyruvate; 3-Phospho-D-glycerate; Oxalate; D-Glycerate; Glycolaldehyde; Isocitrate; Oxalyl-CoA; Acetoacetyl-CoA; cis-Aconitate; meso-Tartaric acid; 2-Phospho-D-glycerate; (S)-Methylmalonyl-CoA; Formyl-CoA; Crotonoyl-CoA; Pentanoyl-CoA; (R,R)-Tartaric acid; Dihydroxyfumarate; 2-Phosphoglycolate; 4-Hydroxy-2-oxoglutarate; 2-Hydroxy-3-oxopropanoate; D-Ribulose 1,5-bisphosphate; (R)-Methylmalonyl-CoA; Ethylene glycol; Mesaconate; 3-Ethylmalate; 3-Oxalomalate; 3-Propylmalate; Formyl phosphate; 2-Hydroxy-3-oxoadipate; 2-Hydroxy-3-oxosuccinate; trans-2,3-Epoxysuccinate; (R)-3-Hydroxybutanoyl-CoA; L-threo-3-Methylaspartate; L-Malyl-CoA; L-erythro-3-Methylmalyl-CoA; 2-Methylfumaryl-CoA; N-Formylderivatives; (2S)-Ethylmalonyl-CoA; (2S)-Methylsuccinyl-CoA; (2R)-Ethylmalonyl-CoA; D-Ribulose 1-phosphate

The pathway described above: Glyoxylate and dicarboxylate metabolism - Fontisubflavum oceani
KEGG pathway rhoc00630
Class: Metabolism > Carbohydrate metabolism

Modules complete in this genome:
  Propanoyl-CoA metabolism, propanoyl-CoA => succinyl-CoA (M00741)

Related pathways:
  Glycolysis / Gluconeogenesis; Citrate cycle (TCA cycle); Pentose phosphate pathway; Ascorbate and aldarate metabolism; Fatty acid degradation; Purine metabolism; Alanine, aspartate and glutamate metabolism; Glycine, serine and threonine metabolism; Pyruvate metabolism; Carbon fixation by Calvin cycle; Vitamin B6 metabolism; Nitrogen metabolism
